Pathway: Fatty acid degradation - Streptomyces qaidamensis
KEGG pathway stsi00071
Organism: Streptomyces qaidamensis (Prokaryotes > Bacteria > Actinomycetota > Streptomyces)
Genes are placed on KEGG's reference pathway by orthology. The organism may not use every step.
Class: Metabolism > Lipid metabolism

## beta-Oxidation (module M00087, complete in this genome)
(1) Palmitoyl-CoA => trans-Hexadec-2-enoyl-CoA. Palmitoyl-CoA + FAD <=> trans-Hexadec-2-enoyl-CoA + FADH2 (R01279, EC 1.3.8.7, 1.3.8.8). Catalysed by acyl-CoA dehydrogenase: A4E84_04040, A4E84_08455, A4E84_36555; long-chain-acyl-CoA dehydrogenase: A4E84_14625.
(2) trans-Hexadec-2-enoyl-CoA <=> (S)-3-Hydroxyhexadecanoyl-CoA. (S)-3-Hydroxyhexadecanoyl-CoA <=> trans-Hexadec-2-enoyl-CoA + H2O (R04738, EC 4.2.1.17). Catalysed by enoyl-CoA hydratase: A4E84_27905; 3-hydroxyacyl-CoA dehydrogenase / enoyl-CoA hydratase / 3-hydroxybutyryl-CoA epimerase: A4E84_34605.
(3) (S)-3-Hydroxyhexadecanoyl-CoA <=> 3-Oxopalmitoyl-CoA. (S)-3-Hydroxyhexadecanoyl-CoA + NAD+ <=> 3-Oxopalmitoyl-CoA + NADH + H+ (R04737, EC 1.1.1.35). Catalysed by 3-hydroxyacyl-CoA dehydrogenase / enoyl-CoA hydratase / 3-hydroxybutyryl-CoA epimerase: A4E84_34605.
(4) 3-Oxopalmitoyl-CoA <=> Tetradecanoyl-CoA + Acetyl-CoA. Tetradecanoyl-CoA + Acetyl-CoA <=> CoA + 3-Oxopalmitoyl-CoA (R03991, EC 2.3.1.16). Catalysed by acetyl-CoA acyltransferase: A4E84_00840, A4E84_06445, A4E84_12140, A4E84_30880.
(5) Tetradecanoyl-CoA => trans-Tetradec-2-enoyl-CoA. Tetradecanoyl-CoA + FAD <=> trans-Tetradec-2-enoyl-CoA + FADH2 (R03990, EC 1.3.8.7, 1.3.8.8). Catalysed by acyl-CoA dehydrogenase: A4E84_04040, A4E84_08455, A4E84_36555; long-chain-acyl-CoA dehydrogenase: A4E84_14625.
(6) trans-Tetradec-2-enoyl-CoA <=> (S)-3-Hydroxytetradecanoyl-CoA. (S)-3-Hydroxytetradecanoyl-CoA <=> trans-Tetradec-2-enoyl-CoA + H2O (R04740, EC 4.2.1.17). Catalysed by enoyl-CoA hydratase: A4E84_27905; 3-hydroxyacyl-CoA dehydrogenase / enoyl-CoA hydratase / 3-hydroxybutyryl-CoA epimerase: A4E84_34605.
(7) (S)-3-Hydroxytetradecanoyl-CoA <=> 3-Oxotetradecanoyl-CoA. (S)-3-Hydroxytetradecanoyl-CoA + NAD+ <=> 3-Oxotetradecanoyl-CoA + NADH (R04739, EC 1.1.1.35). Catalysed by 3-hydroxyacyl-CoA dehydrogenase / enoyl-CoA hydratase / 3-hydroxybutyryl-CoA epimerase: A4E84_34605.
(8) 3-Oxotetradecanoyl-CoA <=> Lauroyl-CoA + Acetyl-CoA. Lauroyl-CoA + Acetyl-CoA <=> CoA + 3-Oxotetradecanoyl-CoA (R03858, EC 2.3.1.16). Catalysed by acetyl-CoA acyltransferase: A4E84_00840, A4E84_06445, A4E84_12140, A4E84_30880.
(9) Lauroyl-CoA => 2-trans-Dodecenoyl-CoA. Lauroyl-CoA + FAD <=> 2-trans-Dodecenoyl-CoA + FADH2 (R03857, EC 1.3.8.7, 1.3.8.8). Catalysed by acyl-CoA dehydrogenase: A4E84_04040, A4E84_08455, A4E84_36555; long-chain-acyl-CoA dehydrogenase: A4E84_14625.
(10) 2-trans-Dodecenoyl-CoA <=> (S)-3-Hydroxydodecanoyl-CoA. (S)-3-Hydroxydodecanoyl-CoA <=> 2-trans-Dodecenoyl-CoA + H2O (R04170, EC 4.2.1.17). Catalysed by enoyl-CoA hydratase: A4E84_27905; 3-hydroxyacyl-CoA dehydrogenase / enoyl-CoA hydratase / 3-hydroxybutyryl-CoA epimerase: A4E84_34605.
(11) (S)-3-Hydroxydodecanoyl-CoA <=> 3-Oxododecanoyl-CoA. (S)-3-Hydroxydodecanoyl-CoA + NAD+ <=> 3-Oxododecanoyl-CoA + NADH + H+ (R04741, EC 1.1.1.35). Catalysed by 3-hydroxyacyl-CoA dehydrogenase / enoyl-CoA hydratase / 3-hydroxybutyryl-CoA epimerase: A4E84_34605.
(12) 3-Oxododecanoyl-CoA <=> Decanoyl-CoA + Acetyl-CoA. Decanoyl-CoA + Acetyl-CoA <=> CoA + 3-Oxododecanoyl-CoA (R04742, EC 2.3.1.16). Catalysed by acetyl-CoA acyltransferase: A4E84_00840, A4E84_06445, A4E84_12140, A4E84_30880.
(13) Decanoyl-CoA => trans-Dec-2-enoyl-CoA. Decanoyl-CoA + FAD <=> trans-Dec-2-enoyl-CoA + FADH2 (R04754, EC 1.3.8.7, 1.3.8.8). Catalysed by acyl-CoA dehydrogenase: A4E84_04040, A4E84_08455, A4E84_36555; long-chain-acyl-CoA dehydrogenase: A4E84_14625.
(14) trans-Dec-2-enoyl-CoA <=> (S)-Hydroxydecanoyl-CoA. (S)-Hydroxydecanoyl-CoA <=> trans-Dec-2-enoyl-CoA + H2O (R04744, EC 4.2.1.17). Catalysed by enoyl-CoA hydratase: A4E84_27905; 3-hydroxyacyl-CoA dehydrogenase / enoyl-CoA hydratase / 3-hydroxybutyryl-CoA epimerase: A4E84_34605.
(15) (S)-Hydroxydecanoyl-CoA <=> 3-Oxodecanoyl-CoA. Reaction R04743. No gene is listed for this step.
(16) 3-Oxodecanoyl-CoA <=> Octanoyl-CoA + Acetyl-CoA. Octanoyl-CoA + Acetyl-CoA <=> CoA + 3-Oxodecanoyl-CoA (R03778, EC 2.3.1.16). Catalysed by acetyl-CoA acyltransferase: A4E84_00840, A4E84_06445, A4E84_12140, A4E84_30880.
(17) Octanoyl-CoA => trans-Oct-2-enoyl-CoA. Octanoyl-CoA + FAD <=> trans-Oct-2-enoyl-CoA + FADH2 (R03777, EC 1.3.8.7, 1.3.8.8). Catalysed by acyl-CoA dehydrogenase: A4E84_04040, A4E84_08455, A4E84_36555; long-chain-acyl-CoA dehydrogenase: A4E84_14625.
(18) trans-Oct-2-enoyl-CoA <=> (S)-3-Hydroxyoctanoyl-CoA. (S)-3-Hydroxyoctanoyl-CoA <=> trans-Oct-2-enoyl-CoA + H2O (R04746, EC 4.2.1.17). Catalysed by enoyl-CoA hydratase: A4E84_27905; 3-hydroxyacyl-CoA dehydrogenase / enoyl-CoA hydratase / 3-hydroxybutyryl-CoA epimerase: A4E84_34605.
(19) (S)-3-Hydroxyoctanoyl-CoA <=> 3-Oxooctanoyl-CoA. (S)-3-Hydroxyoctanoyl-CoA + NAD+ <=> 3-Oxooctanoyl-CoA + NADH + H+ (R04745, EC 1.1.1.35). Catalysed by 3-hydroxyacyl-CoA dehydrogenase / enoyl-CoA hydratase / 3-hydroxybutyryl-CoA epimerase: A4E84_34605.
(20) 3-Oxooctanoyl-CoA <=> Hexanoyl-CoA + Acetyl-CoA. Hexanoyl-CoA + Acetyl-CoA <=> CoA + 3-Oxooctanoyl-CoA (R04747, EC 2.3.1.16). Catalysed by acetyl-CoA acyltransferase: A4E84_00840, A4E84_06445, A4E84_12140, A4E84_30880.
(21) Hexanoyl-CoA => trans-Hex-2-enoyl-CoA. Hexanoyl-CoA + FAD <=> trans-Hex-2-enoyl-CoA + FADH2 (R04751, EC 1.3.8.7, 1.3.8.8). Catalysed by acyl-CoA dehydrogenase: A4E84_04040, A4E84_08455, A4E84_36555; long-chain-acyl-CoA dehydrogenase: A4E84_14625.
(22) trans-Hex-2-enoyl-CoA <=> (S)-Hydroxyhexanoyl-CoA. (S)-Hydroxyhexanoyl-CoA <=> trans-Hex-2-enoyl-CoA + H2O (R04749, EC 4.2.1.17). Catalysed by enoyl-CoA hydratase: A4E84_27905; 3-hydroxyacyl-CoA dehydrogenase / enoyl-CoA hydratase / 3-hydroxybutyryl-CoA epimerase: A4E84_34605.
(23) (S)-Hydroxyhexanoyl-CoA <=> 3-Oxohexanoyl-CoA. (S)-Hydroxyhexanoyl-CoA + NAD+ <=> 3-Oxohexanoyl-CoA + NADH + H+ (R04748, EC 1.1.1.35). Catalysed by 3-hydroxyacyl-CoA dehydrogenase / enoyl-CoA hydratase / 3-hydroxybutyryl-CoA epimerase: A4E84_34605.
(24) 3-Oxohexanoyl-CoA <=> Butanoyl-CoA + Acetyl-CoA. Acetyl-CoA + Butanoyl-CoA <=> CoA + 3-Oxohexanoyl-CoA (R01177, EC 2.3.1.16, 2.3.1.9). Catalysed by acetyl-CoA C-acetyltransferase: A4E84_02685, A4E84_16200, A4E84_23425, A4E84_27560, A4E84_34600, A4E84_00840, A4E84_12140; acetyl-CoA acyltransferase: A4E84_00840, A4E84_06445, A4E84_12140, A4E84_30880.
(25) Butanoyl-CoA => Crotonoyl-CoA. Butanoyl-CoA + FAD <=> FADH2 + Crotonoyl-CoA (R01175, EC 1.3.8.7). Catalysed by acyl-CoA dehydrogenase: A4E84_04040, A4E84_08455, A4E84_36555.
(26) Crotonoyl-CoA <=> (S)-3-Hydroxybutanoyl-CoA. (S)-3-Hydroxybutanoyl-CoA <=> Crotonoyl-CoA + H2O (R03026, EC 4.2.1.17). Catalysed by enoyl-CoA hydratase: A4E84_27905; 3-hydroxyacyl-CoA dehydrogenase / enoyl-CoA hydratase / 3-hydroxybutyryl-CoA epimerase: A4E84_34605.
(27) (S)-3-Hydroxybutanoyl-CoA <=> Acetoacetyl-CoA. (S)-3-Hydroxybutanoyl-CoA + NAD+ <=> Acetoacetyl-CoA + NADH + H+ (R01975, EC 1.1.1.35). Catalysed by 3-hydroxyacyl-CoA dehydrogenase / enoyl-CoA hydratase / 3-hydroxybutyryl-CoA epimerase: A4E84_34605.
(28) Acetoacetyl-CoA <=> Acetyl-CoA. 2 Acetyl-CoA <=> CoA + Acetoacetyl-CoA (R00238, EC 2.3.1.16, 2.3.1.9). Catalysed by acetyl-CoA C-acetyltransferase: A4E84_02685, A4E84_16200, A4E84_23425, A4E84_27560, A4E84_34600, A4E84_00840, A4E84_12140; acetyl-CoA acyltransferase: A4E84_00840, A4E84_06445, A4E84_12140, A4E84_30880.

## Further reactions
- Hexadecanoic acid <=> Palmitoyl-CoA. ATP + Hexadecanoic acid + CoA <=> AMP + Palmitoyl-CoA + Diphosphate (R01280, EC 6.2.1.3). Catalysed by long-chain-fatty-acid---CoA ligase: A4E84_02140, A4E84_02730, A4E84_08470, A4E84_11000, A4E84_13415, A4E84_14300, A4E84_23430, A4E84_32310, A4E84_33680, A4E84_36495.
- (S)-3-Hydroxybutanoyl-CoA <=> (R)-3-Hydroxybutanoyl-CoA (R03276, EC 5.1.2.3). Catalysed by 3-hydroxyacyl-CoA dehydrogenase / enoyl-CoA hydratase / 3-hydroxybutyryl-CoA epimerase: A4E84_34605.
- Glutaryl-CoA => Crotonoyl-CoA. Glutaryl-CoA + FAD <=> FADH2 + Crotonoyl-CoA + CO2 (R02487, EC 1.3.8.6). Catalysed by glutaryl-CoA dehydrogenase: A4E84_08785, A4E84_21350, A4E84_39125.
- Primary alcohol <=> Aldehyde. Primary alcohol + NAD+ <=> Aldehyde + NADH + H+ (R00623, EC 1.1.1.1). Catalysed by S-(hydroxymethyl)glutathione dehydrogenase / alcohol dehydrogenase: A4E84_08550, A4E84_11955; alcohol dehydrogenase, propanol-preferring: A4E84_14410.
- Aldehyde <=> Fatty acid. Aldehyde + NAD+ + H2O <=> Fatty acid + NADH + H+ (R00631, EC 1.2.1.3). Catalysed by aldehyde dehydrogenase (NAD+): A4E84_03710, A4E84_08555, A4E84_12050, A4E84_22605, A4E84_25380, A4E84_35915, A4E84_39590.
- Fatty acid => alpha-Hydroxy fatty acid. [Reduced NADPH---hemoprotein reductase] + Fatty acid + Oxygen <=> alpha-Hydroxy fatty acid + [Oxidized NADPH---hemoprotein reductase] + H2O (R04121, EC 1.14.14.1). Catalysed by cytochrome P450 / NADPH-cytochrome P450 reductase: A4E84_37535.
- Oxidized rubredoxin => Reduced rubredoxin. 2 Reduced rubredoxin + NAD+ + H+ <=> 2 Oxidized rubredoxin + NADH (R02000, EC 1.18.1.3). Catalysed by 3-phenylpropionate/trans-cinnamate dioxygenase ferredoxin reductase component: A4E84_10880, A4E84_12920, A4E84_36420, A4E84_37250.

## Modules complete in this genome
- beta-Oxidation, acyl-CoA synthesis (M00086)
- beta-Oxidation (M00087)
